Pyrimidine metabolism in Streptomyces cattleya NRRL 8057 DSM 46488
Subsystem of EMBL GEMs Streptomyces cattleya NRRL 8057 DSM 46488, a genome-scale metabolic model of Streptomyces cattleya NRRL 8057 DSM 46488. It holds 4 reactions and 3 genes.
The model file names no subsystems; reactions are grouped by the subsystem or pathway that their identifiers have in BiGG, VMH, KEGG or MetaCyc, so a group may be only a fragment of its pathway.

1. DCTP deaminase (DCTPD2), EC 3.5.4.13
   CTP + H+ + H2O => Ammonium + UTP  (cytosol)
   Genes: WP_014144033.1

2. ITP:cytidine 5'-phosphotransferase (ITCY), EC 2.7.1.48
   Cytidine + ITP => CMP + H+ + IDP  (cytosol)
   Genes: WP_014627193.1

3. Thymidylate synthase (FAD dependent) (TMDS3), EC 2.1.1.148
   DUMP + H+ + 5,10-Methylenetetrahydrofolate + NADPH => DTMP + NADP+ + 5,6,7,8-Tetrahydrofolate  (cytosol)
   Genes: WP_014145226.1

4. Uridine kinase (ITP:Uridine) (URIK3), EC 2.7.1.48
   ITP + Uridine => H+ + IDP + UMP  (cytosol)
   Genes: WP_014627193.1